Reactions with no subsystem in Yarrowia lipolytica CLIB122 (part 4 of 9)
Subsystem of eciYali_batch (ecModels, model), a genome-scale metabolic model of Yarrowia lipolytica CLIB122. It holds 1820 reactions and 781 genes.

- 91.3591 prot_pool → prot_Q6C363 in the cytoplasm. draw_prot_Q6C363, encoded by YALI0F02299g.
- 10.4509 prot_pool → prot_Q6C387 in the cytoplasm. draw_prot_Q6C387, encoded by YALI0F01771g.
- 94.5821 prot_pool → prot_Q6C391 in the cytoplasm. draw_prot_Q6C391, encoded by YALI0F01672g.
- 11.3357 prot_pool → prot_Q6C399 in the cytoplasm. draw_prot_Q6C399, encoded by YALI0F01496g.
- 40.7143 prot_pool → prot_Q6C3E0 in the cytoplasm. draw_prot_Q6C3E0, encoded by YALI0F00506g.
- 54.6748 prot_pool → prot_Q6C3E1 in the cytoplasm. draw_prot_Q6C3E1, encoded by YALI0F00484g.
- 72.8945 prot_pool → prot_Q6C3E5 in the cytoplasm. draw_prot_Q6C3E5, encoded by YALI0F00396g.
- H2O + leukotriene A4 + 1.382e-05 prot_Q6C3E5 → (5S,6S)-di-HETE in the cytoplasm. leukotriene A4 hydrolase (No1), encoded by YALI0F00396g.
- (5S,6S)-di-HETE + 5.3419e-05 prot_Q6C3E5 → H2O + leukotriene A4 in the cytoplasm. leukotriene A4 hydrolase (reversible) (No1), encoded by YALI0F00396g.
- H2O + leukotriene A4 + 1.382e-05 prot_Q6C3E5 → Delta(6)-trans,Delta(8)-cis-leukotriene B4 in the cytoplasm. leukotriene A4 hydrolase (No1), encoded by YALI0F00396g.
- Delta(6)-trans,Delta(8)-cis-leukotriene B4 + 5.3419e-05 prot_Q6C3E5 → H2O + leukotriene A4 in the cytoplasm. leukotriene A4 hydrolase (reversible) (No1), encoded by YALI0F00396g.
- H2O + leukotriene A4 + 1.382e-05 prot_Q6C3E5 → leukotriene B4 in the cytoplasm. leukotriene A4 hydrolase (No1), encoded by YALI0F00396g.
- leukotriene B4 + 5.3419e-05 prot_Q6C3E5 → H2O + leukotriene A4 in the cytoplasm. leukotriene A4 hydrolase (reversible) (No1), encoded by YALI0F00396g.
- H2O [nucleus] + leukotriene A4 [nucleus] + 1.382e-05 prot_Q6C3E5 [cytoplasm] → (5S,6S)-di-HETE [nucleus]. leukotriene A4 hydrolase (No1), encoded by YALI0F00396g.
- (5S,6S)-di-HETE [nucleus] + 5.3419e-05 prot_Q6C3E5 [cytoplasm] → H2O [nucleus] + leukotriene A4 [nucleus]. leukotriene A4 hydrolase (reversible) (No1), encoded by YALI0F00396g.
- H2O [nucleus] + leukotriene A4 [nucleus] + 1.382e-05 prot_Q6C3E5 [cytoplasm] → Delta(6)-trans,Delta(8)-cis-leukotriene B4 [nucleus]. leukotriene A4 hydrolase (No1), encoded by YALI0F00396g.
- Delta(6)-trans,Delta(8)-cis-leukotriene B4 [nucleus] + 5.3419e-05 prot_Q6C3E5 [cytoplasm] → H2O [nucleus] + leukotriene A4 [nucleus]. leukotriene A4 hydrolase (reversible) (No1), encoded by YALI0F00396g.
- H2O [nucleus] + leukotriene A4 [nucleus] + 1.382e-05 prot_Q6C3E5 [cytoplasm] → leukotriene B4 [nucleus]. leukotriene A4 hydrolase (No1), encoded by YALI0F00396g.
- leukotriene B4 [nucleus] + 5.3419e-05 prot_Q6C3E5 [cytoplasm] → H2O [nucleus] + leukotriene A4 [nucleus]. leukotriene A4 hydrolase (reversible) (No1), encoded by YALI0F00396g.
- 199.836 prot_pool → prot_Q6C3G2 in the cytoplasm. draw_prot_Q6C3G2, encoded by YALI0E35156g.
- 71.4404 prot_pool → prot_Q6C3H5 in the cytoplasm. draw_prot_Q6C3H5, encoded by YALI0E34793g.
- 59.8919 prot_pool → prot_Q6C3H7 in the cytoplasm. draw_prot_Q6C3H7, encoded by YALI0E34749g.
- 60.4155 prot_pool → prot_Q6C3J7 in the cytoplasm. draw_prot_Q6C3J7, encoded by YALI0E34265g.
- 52.711 prot_pool → prot_Q6C3K2 in the cytoplasm. draw_prot_Q6C3K2, encoded by YALI0E34133g.
- 14.6559 prot_pool → prot_Q6C3K7 in the cytoplasm. draw_prot_Q6C3K7, encoded by YALI0E34037g.
- 24.2395 prot_pool → prot_Q6C3L0 in the cytoplasm. draw_prot_Q6C3L0, encoded by YALI0E33957g.
- 148.742 prot_pool → prot_Q6C3L7 in the cytoplasm. draw_prot_Q6C3L7, encoded by YALI0E33774g.
- 113.725 prot_pool → prot_Q6C3M8 in the cytoplasm. draw_prot_Q6C3M8, encoded by YALI0E33517g.
- 36.0426 prot_pool → prot_Q6C3M9 in the cytoplasm. draw_prot_Q6C3M9, encoded by YALI0E33495g.
- H2O + 7,8-dihydroneopterin 3'-phosphate + 7.2527e-08 prot_Q6C3M9 → 7,8-dihydroneopterin + phosphate in the cytoplasm. dihydroneopterin monophosphate dephosphorylase (No1), encoded by YALI0E33495g.
- 7,8-dihydroneopterin [cytoplasm] → 7,8-dihydroneopterin [mitochondrion]. dhnpt transport, no gene assigned. Modeling reaction required for intercellular transport, gene unknown
- 7,8-dihydroneopterin [mitochondrion] → 7,8-dihydroneopterin [cytoplasm]. dhnpt transport (reversible), no gene assigned. Modeling reaction required for intercellular transport, gene unknown
- 32.8531 prot_pool → prot_Q6C3P7 in the cytoplasm. draw_prot_Q6C3P7, encoded by YALI0E33143g.
- 34.606 prot_pool → prot_Q6C3Q2 in the cytoplasm. draw_prot_Q6C3Q2, encoded by YALI0E33033g.
- 103.481 prot_pool → prot_Q6C3R1 in the cytoplasm. draw_prot_Q6C3R1, encoded by YALI0E32791g.
- 59.3745 prot_pool → prot_Q6C3S3 in the cytoplasm. draw_prot_Q6C3S3, encoded by YALI0E32527g.
- 34.6707 prot_pool → prot_Q6C3T1 in the cytoplasm. draw_prot_Q6C3T1, encoded by YALI0E32351g.
- 24.513 prot_pool → prot_Q6C3U4 in the cytoplasm. draw_prot_Q6C3U4, encoded by YALI0E32065g.
- 63.5858 prot_pool → prot_Q6C3U6 in the cytoplasm. draw_prot_Q6C3U6, encoded by YALI0E32035g.
- 4.3862e-09 prot_Q6C3U6 [cytoplasm] + pmet_y003254 [lipid particle] → H+ [lipid particle] + palmitoleate [lipid particle] + episterol [lipid particle]. episteryl ester hydrolase (16:1), lipid particle (No2), encoded by YALI0E32035g.
- palmitoleate [lipid particle] → palmitoleate [cytoplasm]. hexadecenoate (n-C16:1) transport, cytoplasm-lipid particle (reversible), no gene assigned. Modeling reaction required for intercellular transport, gene unknown
- palmitoleate [cytoplasm] → palmitoleate [peroxisome]. fatty acid transport, no gene assigned. Modeling reaction required for intercellular transport, gene unknown
- palmitoleate [peroxisome] → palmitoleate [cytoplasm]. fatty acid transport (reversible), no gene assigned. Modeling reaction required for intercellular transport, gene unknown
- palmitoleate [cytoplasm] → palmitoleate [endoplasmic reticulum membrane]. palmitoleate transport, cytoplasm-ER membrane, no gene assigned. Modeling reaction required for intercellular transport, gene unknown
- palmitoleate [endoplasmic reticulum membrane] → palmitoleate [cytoplasm]. palmitoleate transport, cytoplasm-ER membrane (reversible), no gene assigned. Modeling reaction required for intercellular transport, gene unknown
- palmitoleate [cytoplasm] → palmitoleate [lipid particle]. hexadecenoate (n-C16:1) transport, cytoplasm-lipid particle, no gene assigned. Modeling reaction required for intercellular transport, gene unknown
- palmitoleate [cytoplasm] → palmitoleate [extracellular]. hexadecenoate (n-C16:1) transport (reversible), no gene assigned. Modeling reaction required for intercellular transport, gene unknown
- palmitoleate [extracellular] → palmitoleate [cytoplasm]. hexadecenoate (n-C16:1) transport, no gene assigned. Modeling reaction required for intercellular transport, gene unknown
- palmitoleate [cytoplasm] → palmitoleate [cell envelope]. palmitoleate transport, cell envelope-cytoplasm (reversible), no gene assigned. Modeling reaction required for intercellular transport, gene unknown
- palmitoleate [cell envelope] → palmitoleate [cytoplasm]. palmitoleate transport, cell envelope-cytoplasm, no gene assigned. Modeling reaction required for intercellular transport, gene unknown
- episterol [lipid particle] → episterol [endoplasmic reticulum membrane]. episterol transport, ER membrane-lipid particle (reversible), no gene assigned. Modeling reaction required for intercellular transport, gene unknown
- episterol [endoplasmic reticulum membrane] → episterol [lipid particle]. episterol transport, ER membrane-lipid particle, no gene assigned. Modeling reaction required for intercellular transport, gene unknown
- episterol [endoplasmic reticulum membrane] → episterol [cytoplasm]. episterol transport, cytoplasm-ER membrane (reversible), no gene assigned. Modeling reaction required for intercellular transport, gene unknown
- episterol [cytoplasm] → episterol [endoplasmic reticulum membrane]. episterol transport, cytoplasm-ER membrane, no gene assigned. Modeling reaction required for intercellular transport, gene unknown
- episterol [cytoplasm] → episterol [extracellular]. episterol transport (reversible), encoded by YALI0E14729g or YALI0F17996g or YALI0D25828g or YALI0B02544g or YALI0C20265g or YALI0B12980g. Reaction curated in iYali4.0
- episterol [extracellular] → episterol [cytoplasm]. episterol transport, encoded by YALI0E14729g or YALI0F17996g or YALI0D25828g or YALI0B02544g or YALI0C20265g or YALI0B12980g. Reaction curated in iYali4.0
- 4.3862e-09 prot_Q6C3U6 [cytoplasm] + pmet_y003255 [lipid particle] → H+ [lipid particle] + oleate [lipid particle] + episterol [lipid particle]. episteryl ester hydrolase (18:1), lipid particle (No2), encoded by YALI0E32035g.
- oleate [lipid particle] → oleate [cytoplasm]. octadecenoate (n-C18:1) transport, cytoplasm-lipid particle (reversible), no gene assigned. Modeling reaction required for intercellular transport, gene unknown
- oleate [cytoplasm] → oleate [peroxisome]. octadecenoate (n-C18:1) transport, cytoplasm-peroxisome, no gene assigned. Modeling reaction required for intercellular transport, gene unknown
- oleate [peroxisome] → oleate [cytoplasm]. octadecenoate (n-C18:1) transport, cytoplasm-peroxisome (reversible), no gene assigned. Modeling reaction required for intercellular transport, gene unknown
- oleate [cytoplasm] → oleate [endoplasmic reticulum membrane]. oleate transport, cytoplasm-ER membrane, no gene assigned. Modeling reaction required for intercellular transport, gene unknown
- oleate [endoplasmic reticulum membrane] → oleate [cytoplasm]. oleate transport, cytoplasm-ER membrane (reversible), no gene assigned. Modeling reaction required for intercellular transport, gene unknown
- oleate [cytoplasm] → oleate [lipid particle]. octadecenoate (n-C18:1) transport, cytoplasm-lipid particle, no gene assigned. Modeling reaction required for intercellular transport, gene unknown
- oleate [cytoplasm] → oleate [extracellular]. octadecenoate (n-C18:1) transport (reversible), no gene assigned. Modeling reaction required for intercellular transport, gene unknown
- oleate [extracellular] → oleate [cytoplasm]. octadecenoate (n-C18:1) transport, no gene assigned. Modeling reaction required for intercellular transport, gene unknown
- oleate [cytoplasm] → oleate [cell envelope]. oleate transport, cell envelope-cytoplasm (reversible), no gene assigned. Modeling reaction required for intercellular transport, gene unknown
- oleate [cell envelope] → oleate [cytoplasm]. oleate transport, cell envelope-cytoplasm, no gene assigned. Modeling reaction required for intercellular transport, gene unknown
- 4.3862e-09 prot_Q6C3U6 [cytoplasm] + pmet_y003256 [lipid particle] → fecosterol [lipid particle] + H+ [lipid particle] + palmitoleate [lipid particle]. fecosteryl ester hydrolase (16:1), lipid particle (No2), encoded by YALI0E32035g.
- fecosterol [lipid particle] → fecosterol [endoplasmic reticulum membrane]. fecosterol transport, ER membrane-lipid particle (reversible), no gene assigned. Modeling reaction required for intercellular transport, gene unknown
- fecosterol [endoplasmic reticulum membrane] → fecosterol [lipid particle]. fecosterol transport, ER membrane-lipid particle, no gene assigned. Modeling reaction required for intercellular transport, gene unknown
- fecosterol [endoplasmic reticulum membrane] → fecosterol [cytoplasm]. fecosterol transport, cytoplasm-ER membrane (reversible), no gene assigned. Modeling reaction required for intercellular transport, gene unknown
- fecosterol [cytoplasm] → fecosterol [endoplasmic reticulum membrane]. fecosterol transport, cytoplasm-ER membrane, no gene assigned. Modeling reaction required for intercellular transport, gene unknown
- fecosterol [cytoplasm] → fecosterol [extracellular]. fecosterol transport (reversible), encoded by YALI0B02544g or YALI0F17996g or YALI0B12980g or YALI0C20265g or YALI0E14729g. Reaction curated in iYali4.0
- fecosterol [extracellular] → fecosterol [cytoplasm]. fecosterol transport, encoded by YALI0B02544g or YALI0F17996g or YALI0B12980g or YALI0C20265g or YALI0E14729g. Reaction curated in iYali4.0
- 4.3862e-09 prot_Q6C3U6 [cytoplasm] + pmet_y003257 [lipid particle] → fecosterol [lipid particle] + H+ [lipid particle] + oleate [lipid particle]. fecosteryl ester hydrolase (18:1), lipid particle (No2), encoded by YALI0E32035g.
- 4.3862e-09 prot_Q6C3U6 [cytoplasm] + pmet_y003258 [lipid particle] → H+ [lipid particle] + palmitoleate [lipid particle] + lanosterol [lipid particle]. lanosteryl ester hydrolase (16:1), lipid particle (No2), encoded by YALI0E32035g.
- lanosterol [lipid particle] → lanosterol [endoplasmic reticulum membrane]. lanosterol transport, ER membrane-lipid particle (reversible), no gene assigned. Modeling reaction required for intercellular transport, gene unknown
- lanosterol [endoplasmic reticulum membrane] → lanosterol [lipid particle]. lanosterol transport, ER membrane-lipid particle, no gene assigned. Modeling reaction required for intercellular transport, gene unknown
- lanosterol [endoplasmic reticulum membrane] → lanosterol [cytoplasm]. lanosterol transport, cytoplasm-ER membrane (reversible), no gene assigned. Modeling reaction required for intercellular transport, gene unknown
- lanosterol [cytoplasm] → lanosterol [endoplasmic reticulum membrane]. lanosterol transport, cytoplasm-ER membrane, no gene assigned. Modeling reaction required for intercellular transport, gene unknown
- lanosterol [cytoplasm] → lanosterol [extracellular]. lanosterol transport (reversible), encoded by YALI0E14729g or YALI0F17996g or YALI0D25828g or YALI0B02544g or YALI0C20265g or YALI0B12980g. Reaction curated in iYali4.0
- lanosterol [extracellular] → lanosterol [cytoplasm]. lanosterol transport, encoded by YALI0E14729g or YALI0F17996g or YALI0D25828g or YALI0B02544g or YALI0C20265g or YALI0B12980g. Reaction curated in iYali4.0
- 4.3862e-09 prot_Q6C3U6 [cytoplasm] + pmet_y003259 [lipid particle] → H+ [lipid particle] + oleate [lipid particle] + lanosterol [lipid particle]. lanosteryl ester hydrolase (18:1), lipid particle (No2), encoded by YALI0E32035g.
- 4.3862e-09 prot_Q6C3U6 [cytoplasm] + pmet_y003260 [lipid particle] → H+ [lipid particle] + zymosterol [lipid particle] + palmitoleate [lipid particle]. zymosteryl ester hydrolase (16:1), lipid particle (No2), encoded by YALI0E32035g.
- zymosterol [lipid particle] → zymosterol [endoplasmic reticulum membrane]. zymosterol transport, ER membrane-lipid particle (reversible), no gene assigned. Modeling reaction required for intercellular transport, gene unknown
- zymosterol [endoplasmic reticulum membrane] → zymosterol [lipid particle]. zymosterol transport, ER membrane-lipid particle, no gene assigned. Modeling reaction required for intercellular transport, gene unknown
- zymosterol [endoplasmic reticulum membrane] → zymosterol [cytoplasm]. zymosterol transport, cytoplasm-ER membrane (reversible), no gene assigned. Modeling reaction required for intercellular transport, gene unknown
- zymosterol [cytoplasm] → zymosterol [endoplasmic reticulum membrane]. zymosterol transport, cytoplasm-ER membrane, no gene assigned. Modeling reaction required for intercellular transport, gene unknown
- zymosterol [cytoplasm] → zymosterol [cell envelope]. zymosterol transport (reversible), no gene assigned. Modeling reaction required for intercellular transport, gene unknown
- zymosterol [cell envelope] → zymosterol [cytoplasm]. zymosterol transport, no gene assigned. Modeling reaction required for intercellular transport, gene unknown
- 4.3862e-09 prot_Q6C3U6 [cytoplasm] + pmet_y003261 [lipid particle] → H+ [lipid particle] + zymosterol [lipid particle] + oleate [lipid particle]. zymosteryl ester hydrolase (18:1), lipid particle (No2), encoded by YALI0E32035g.
- 4.3862e-09 prot_Q6C3U6 [cytoplasm] + pmet_y003262 [cell envelope] → H+ [cell envelope] + zymosterol [cell envelope] + palmitoleate [cell envelope]. zymosteryl ester hydrolase (16:1), cell envelope (No2), encoded by YALI0E32035g.
- 4.3862e-09 prot_Q6C3U6 [cytoplasm] + pmet_y003263 [cell envelope] → H+ [cell envelope] + zymosterol [cell envelope] + oleate [cell envelope]. zymosteryl ester hydrolase (18:1), cell envelope (No2), encoded by YALI0E32035g.
- 35.131 prot_pool → prot_Q6C3W5 in the cytoplasm. draw_prot_Q6C3W5, encoded by YALI0E31647g.
- hydrogen peroxide + TRX1 + 2.9026e-07 prot_Q6C3W5 + 2.9026e-07 prot_Q6CEJ7 → 2 H2O + TRX1 disulphide in the cytoplasm. hydrogen peroxide reductase (thioredoxin) (No1), encoded by YALI0E31647g and YALI0B15125g.
- TRX1 disulphide [cytoplasm] → TRX1 disulphide [peroxisome]. oxidized thioredoxin transport, no gene assigned. Modeling reaction required for intercellular transport, gene unknown
- TRX1 disulphide [peroxisome] → TRX1 disulphide [cytoplasm]. oxidized thioredoxin transport (reversible), no gene assigned. Modeling reaction required for intercellular transport, gene unknown
- hydrogen peroxide [nucleus] + TRX1 [nucleus] + 2.9026e-07 prot_Q6C3W5 [cytoplasm] + 2.9026e-07 prot_Q6C5B6 [cytoplasm] → 2 H2O [nucleus] + TRX1 disulphide [nucleus]. thioredoxin (No1), encoded by YALI0E31647g and YALI0E19448g.
- 37.2709 prot_pool → prot_Q6C3X3 in the cytoplasm. draw_prot_Q6C3X3, encoded by YALI0E31515g.
- 16.4645 prot_pool → prot_Q6C3X5 in the cytoplasm. draw_prot_Q6C3X5, encoded by YALI0E31471g.
- 50.5215 prot_pool → prot_Q6C3Z7 in the cytoplasm. draw_prot_Q6C3Z7, encoded by YALI0E31009g.
- 58.0504 prot_pool → prot_Q6C3Z9 in the cytoplasm. draw_prot_Q6C3Z9, encoded by YALI0E30965g.
- 67.3004 prot_pool → prot_Q6C416 in the cytoplasm. draw_prot_Q6C416, encoded by YALI0E30591g.
- 46.5617 prot_pool → prot_Q6C421 in the cytoplasm. draw_prot_Q6C421, encoded by YALI0E30481g.
- 71.8588 prot_pool → prot_Q6C433 in the cytoplasm. draw_prot_Q6C433, encoded by YALI0E30129g.
- 51.817 prot_pool → prot_Q6C438 in the cytoplasm. draw_prot_Q6C438, encoded by YALI0E29975g.
- 18.5997 prot_pool → prot_Q6C450 in the cytoplasm. draw_prot_Q6C450, encoded by YALI0E29667g.
- 57.3557 prot_pool → prot_Q6C454 in the cytoplasm. draw_prot_Q6C454, encoded by YALI0E29579g.
- 228.587 prot_pool → prot_Q6C473 in the cytoplasm. draw_prot_Q6C473, encoded by YALI0E29161g.
- 58.6133 prot_pool → prot_Q6C474 in the cytoplasm. draw_prot_Q6C474, encoded by YALI0E29139g.
- 47.6428 prot_pool → prot_Q6C482 in the cytoplasm. draw_prot_Q6C482, encoded by YALI0E28963g.
- 48.9924 prot_pool → prot_Q6C490 in the cytoplasm. draw_prot_Q6C490, encoded by YALI0E28787g.
- 79.3135 prot_pool → prot_Q6C4A4 in the cytoplasm. draw_prot_Q6C4A4, encoded by YALI0E28468g.
- 48.4493 prot_pool → prot_Q6C4B5 in the cytoplasm. draw_prot_Q6C4B5, encoded by YALI0E28237g.
- 207.244 prot_pool → prot_Q6C4B9 in the cytoplasm. draw_prot_Q6C4B9, encoded by YALI0E28153g.
- 74.0274 prot_pool → prot_Q6C4C6 in the cytoplasm. draw_prot_Q6C4C6, encoded by YALI0E27874g.
- 57.1099 prot_pool → prot_Q6C4E9 in the cytoplasm. draw_prot_Q6C4E9, encoded by YALI0E27346g.
- 35.9925 prot_pool → prot_Q6C4G4 in the cytoplasm. draw_prot_Q6C4G4, encoded by YALI0E27005g.
- 40.9017 prot_pool → prot_Q6C4H2 in the cytoplasm. draw_prot_Q6C4H2, encoded by YALI0E26829g.
- 62.4195 prot_pool → prot_Q6C4H7 in the cytoplasm. draw_prot_Q6C4H7, encoded by YALI0E26719g.
- 39.9616 prot_pool → prot_Q6C4K5 in the cytoplasm. draw_prot_Q6C4K5, encoded by YALI0E26004g.
- 49.9377 prot_pool → prot_Q6C4L7 in the cytoplasm. draw_prot_Q6C4L7, encoded by YALI0E25740g.
- 53.2843 prot_pool → prot_Q6C4M1 in the cytoplasm. draw_prot_Q6C4M1, encoded by YALI0E25652g.
- 21.0716 prot_pool → prot_Q6C4N1 in the cytoplasm. draw_prot_Q6C4N1, encoded by YALI0E25091g.
- 123.278 prot_pool → prot_Q6C4Q2 in the cytoplasm. draw_prot_Q6C4Q2, encoded by YALI0E24607g.
- 53.9006 prot_pool → prot_Q6C4Q7 in the cytoplasm. draw_prot_Q6C4Q7, encoded by YALI0E24497g.
- 37.0761 prot_pool → prot_Q6C4S7 in the cytoplasm. draw_prot_Q6C4S7, encoded by YALI0E24057g.
- 34.3601 prot_pool → prot_Q6C4S9 in the cytoplasm. draw_prot_Q6C4S9, encoded by YALI0E24013g.
- 47.7224 prot_pool → prot_Q6C4T0 in the cytoplasm. draw_prot_Q6C4T0, encoded by YALI0E23991g.
- 66.6127 prot_pool → prot_Q6C4X4 in the cytoplasm. draw_prot_Q6C4X4, encoded by YALI0E22979g.
- 56.9011 prot_pool → prot_Q6C4Y7 in the cytoplasm. draw_prot_Q6C4Y7, encoded by YALI0E22649g.
- 61.3629 prot_pool → prot_Q6C4Z3 in the cytoplasm. draw_prot_Q6C4Z3, encoded by YALI0E22462g.
- 191.4 prot_pool → prot_Q6C504 in the cytoplasm. draw_prot_Q6C504, encoded by YALI0E22198g.
- 28.5465 prot_pool → prot_Q6C513 in the cytoplasm. draw_prot_Q6C513, encoded by YALI0E21934g.
- 28.1927 prot_pool → prot_Q6C536 in the cytoplasm. draw_prot_Q6C536, encoded by YALI0E21351g.
- 55.2857 prot_pool → prot_Q6C538 in the cytoplasm. draw_prot_Q6C538, encoded by YALI0E21307g.
- 221.552 prot_pool → prot_Q6C549 in the cytoplasm. draw_prot_Q6C549, encoded by YALI0E21021g.
- 55.927 prot_pool → prot_Q6C551 in the cytoplasm. draw_prot_Q6C551, encoded by YALI0E20977g.
- 60.21 prot_pool → prot_Q6C564 in the cytoplasm. draw_prot_Q6C564, encoded by YALI0E20691g.
- 46.4995 prot_pool → prot_Q6C579 in the cytoplasm. draw_prot_Q6C579, encoded by YALI0E20361g.
- 50.7412 prot_pool → prot_Q6C584 in the cytoplasm. draw_prot_Q6C584, encoded by YALI0E20207g.
- 44.4771 prot_pool → prot_Q6C586 in the cytoplasm. draw_prot_Q6C586, encoded by YALI0E20163g.
- 24.3232 prot_pool → prot_Q6C5B6 in the cytoplasm. draw_prot_Q6C5B6, encoded by YALI0E19448g.
- 30.4303 prot_pool → prot_Q6C5D5 in the cytoplasm. draw_prot_Q6C5D5, encoded by YALI0E18964g.
- pmet_y000008 [endoplasmic reticulum membrane] + 2.0129e-05 prot_Q6C5D5 [cytoplasm] → coenzyme A [endoplasmic reticulum membrane] + phosphatidate [endoplasmic reticulum membrane]. 1-acyl-sn-gylcerol-3-phosphate acyltransferase (No1), encoded by YALI0E18964g.
- 65.704 prot_pool → prot_Q6C5D6 in the cytoplasm. draw_prot_Q6C5D6, encoded by YALI0E18942g.
- 208.876 prot_pool → prot_Q6C5D8 in the cytoplasm. draw_prot_Q6C5D8, encoded by YALI0E18898g.
- 69.2587 prot_pool → prot_Q6C5F0 in the cytoplasm. draw_prot_Q6C5F0, encoded by YALI0E18634g.
- 34.2567 prot_pool → prot_Q6C5G1 in the cytoplasm. draw_prot_Q6C5G1, encoded by YALI0E18348g.
- 37.4545 prot_pool → prot_Q6C5G4 in the cytoplasm. draw_prot_Q6C5G4, encoded by YALI0E18282g.
- 54.813 prot_pool → prot_Q6C5G6 in the cytoplasm. draw_prot_Q6C5G6, encoded by YALI0E18238g.
- 51.3017 prot_pool → prot_Q6C5H4 in the cytoplasm. draw_prot_Q6C5H4, encoded by YALI0E18029g.
- 73.4875 prot_pool → prot_Q6C5H6 in the cytoplasm. draw_prot_Q6C5H6, encoded by YALI0E17985g.
- 43.5484 prot_pool → prot_Q6C5H7 in the cytoplasm. draw_prot_Q6C5H7, encoded by YALI0E17963g.
- 58.7148 prot_pool → prot_Q6C5H9 in the cytoplasm. draw_prot_Q6C5H9, encoded by YALI0E17919g.
- 50.0033 prot_pool → prot_Q6C5J2 in the cytoplasm. draw_prot_Q6C5J2, encoded by YALI0E17633g.
- 29.182 prot_pool → prot_Q6C5J7 in the cytoplasm. draw_prot_Q6C5J7, encoded by YALI0E17479g.
- 59.0096 prot_pool → prot_Q6C5K1 in the cytoplasm. draw_prot_Q6C5K1, encoded by YALI0E17391g.
- 40.6698 prot_pool → prot_Q6C5K3 in the cytoplasm. draw_prot_Q6C5K3, encoded by YALI0E17347g.
- 48.8229 prot_pool → prot_Q6C5L8 in the cytoplasm. draw_prot_Q6C5L8, encoded by YALI0E16929g.
- 64.7515 prot_pool → prot_Q6C5L9 in the cytoplasm. draw_prot_Q6C5L9, encoded by YALI0E16907g.
- 72.5882 prot_pool → prot_Q6C5M4 in the cytoplasm. draw_prot_Q6C5M4, encoded by YALI0E16797g.
- 40.8849 prot_pool → prot_Q6C5N1 in the cytoplasm. draw_prot_Q6C5N1, encoded by YALI0E16643g.
- 112.661 prot_pool → prot_Q6C5P4 in the cytoplasm. draw_prot_Q6C5P4, encoded by YALI0E16368g.
- 51.6964 prot_pool → prot_Q6C5P5 in the cytoplasm. draw_prot_Q6C5P5, encoded by YALI0E16346g.
- 13.8405 prot_pool → prot_Q6C5Q2 in the cytoplasm. draw_prot_Q6C5Q2, encoded by YALI0E16192g.
- 69.5575 prot_pool → prot_Q6C5Q6 in the cytoplasm. draw_prot_Q6C5Q6, encoded by YALI0E16060g.
- 40.4236 prot_pool → prot_Q6C5R4 in the cytoplasm. draw_prot_Q6C5R4, encoded by YALI0E15840g.
- 53.1551 prot_pool → prot_Q6C5R5 in the cytoplasm. draw_prot_Q6C5R5, encoded by YALI0E15818g.
- 53.2262 prot_pool → prot_Q6C5R8 in the cytoplasm. draw_prot_Q6C5R8, encoded by YALI0E15730g.
- 61.4847 prot_pool → prot_Q6C5R9 in the cytoplasm. draw_prot_Q6C5R9, encoded by YALI0E15708g.
- 52.4841 prot_pool → prot_Q6C5S9 in the cytoplasm. draw_prot_Q6C5S9, encoded by YALI0E15488g.
- 22.0319 prot_pool → prot_Q6C5T9 in the cytoplasm. draw_prot_Q6C5T9, encoded by YALI0E15224g.
- 21.9807 prot_pool → prot_Q6C5U1 in the cytoplasm. draw_prot_Q6C5U1, encoded by YALI0E15180g.
- 85.6368 prot_pool → prot_Q6C5V2 in the cytoplasm. draw_prot_Q6C5V2, encoded by YALI0E14949g.
- 56.3305 prot_pool → prot_Q6C5V8 in the cytoplasm. draw_prot_Q6C5V8, encoded by YALI0E14751g.
- 74.0917 prot_pool → prot_Q6C5W5 in the cytoplasm. draw_prot_Q6C5W5, encoded by YALI0E14597g.
- 50.3597 prot_pool → prot_Q6C5X0 in the cytoplasm. draw_prot_Q6C5X0, encoded by YALI0E14443g.
- 30.3567 prot_pool → prot_Q6C5X5 in the cytoplasm. draw_prot_Q6C5X5, encoded by YALI0E14322g.
- 40.6359 prot_pool → prot_Q6C5X6 in the cytoplasm. draw_prot_Q6C5X6, encoded by YALI0E14256g.
- 34.6517 prot_pool → prot_Q6C5X9 in the cytoplasm. draw_prot_Q6C5X9, encoded by YALI0E14190g.
- 60.7949 prot_pool → prot_Q6C5Y3 in the cytoplasm. draw_prot_Q6C5Y3, encoded by YALI0E14102g.
- 60.4609 prot_pool → prot_Q6C624 in the cytoplasm. draw_prot_Q6C624, encoded by YALI0E13123g.
- 45.8505 prot_pool → prot_Q6C627 in the cytoplasm. draw_prot_Q6C627, encoded by YALI0E13057g.
- 85.7898 prot_pool → prot_Q6C638 in the cytoplasm. draw_prot_Q6C638, encoded by YALI0E12683g.
- 38.1255 prot_pool → prot_Q6C648 in the cytoplasm. draw_prot_Q6C648, encoded by YALI0E12463g.
- 23.2168 prot_pool → prot_Q6C649 in the cytoplasm. draw_prot_Q6C649, encoded by YALI0E12441g.
- 112.08 prot_pool → prot_Q6C664 in the cytoplasm. draw_prot_Q6C664, encoded by YALI0E12089g.
- 47.1971 prot_pool → prot_Q6C673 in the cytoplasm. draw_prot_Q6C673, encoded by YALI0E11913g.
- 26.7685 prot_pool → prot_Q6C682 in the cytoplasm. draw_prot_Q6C682, encoded by YALI0E11671g.
- 100.901 prot_pool → prot_Q6C690 in the cytoplasm. draw_prot_Q6C690, encoded by YALI0E11495g.
- 28.6875 prot_pool → prot_Q6C695 in the cytoplasm. draw_prot_Q6C695, encoded by YALI0E11385g.
- 153.598 prot_pool → prot_Q6C6D3 in the cytoplasm. draw_prot_Q6C6D3, encoded by YALI0E10417g.
- 34.7723 prot_pool → prot_Q6C6D8 in the cytoplasm. draw_prot_Q6C6D8, encoded by YALI0E10307g.
- 93.0294 prot_pool → prot_Q6C6F6 in the cytoplasm. draw_prot_Q6C6F6, encoded by YALI0E09933g.
- 112.208 prot_pool → prot_Q6C6H1 in the cytoplasm. draw_prot_Q6C6H1, encoded by YALI0E09603g.
- 29.0388 prot_pool → prot_Q6C6I2 in the cytoplasm. draw_prot_Q6C6I2, encoded by YALI0E09306g.
- 58.0797 prot_pool → prot_Q6C6J2 in the cytoplasm. draw_prot_Q6C6J2, encoded by YALI0E09108g.
- 49.2934 prot_pool → prot_Q6C6K9 in the cytoplasm. draw_prot_Q6C6K9, encoded by YALI0E08617g.
- 47.909 prot_pool → prot_Q6C6L9 in the cytoplasm. draw_prot_Q6C6L9, encoded by YALI0E08360g.
- 37.5537 prot_pool → prot_Q6C6P0 in the cytoplasm. draw_prot_Q6C6P0, encoded by YALI0E07766g.
- 33.679 prot_pool → prot_Q6C6P6 in the cytoplasm. draw_prot_Q6C6P6, encoded by YALI0E07535g.
- 199.755 prot_pool → prot_Q6C6Q4 in the cytoplasm. draw_prot_Q6C6Q4, encoded by YALI0E07271g.
- 32.9412 prot_pool → prot_Q6C6Q7 in the cytoplasm. draw_prot_Q6C6Q7, encoded by YALI0E07161g.
- 31.7448 prot_pool → prot_Q6C6R1 in the cytoplasm. draw_prot_Q6C6R1, encoded by YALI0E07073g.
- 76.2309 prot_pool → prot_Q6C6T4 in the cytoplasm. draw_prot_Q6C6T4, encoded by YALI0E06479g.
- 154.347 prot_pool → prot_Q6C6T5 in the cytoplasm. draw_prot_Q6C6T5, encoded by YALI0E06457g.
- 44.909 prot_pool → prot_Q6C6T7 in the cytoplasm. draw_prot_Q6C6T7, encoded by YALI0E06413g.
- 45.3256 prot_pool → prot_Q6C6U3 in the cytoplasm. draw_prot_Q6C6U3, encoded by YALI0E06193g.
- 107.858 prot_pool → prot_Q6C6U9 in the cytoplasm. draw_prot_Q6C6U9, encoded by YALI0E06061g.
- 40.1326 prot_pool → prot_Q6C6W3 in the cytoplasm. draw_prot_Q6C6W3, encoded by YALI0E05753g.
- 68.3979 prot_pool → prot_Q6C6Y8 in the cytoplasm. draw_prot_Q6C6Y8, encoded by YALI0E05203g.
- 39.8913 prot_pool → prot_Q6C6Z1 in the cytoplasm. draw_prot_Q6C6Z1, encoded by YALI0E05137g.
- 36.0213 prot_pool → prot_Q6C6Z5 in the cytoplasm. draw_prot_Q6C6Z5, encoded by YALI0E05049g.
- 57.8113 prot_pool → prot_Q6C6Z6 in the cytoplasm. draw_prot_Q6C6Z6, encoded by YALI0E05027g.
- 65.015 prot_pool → prot_Q6C6Z7 in the cytoplasm. draw_prot_Q6C6Z7, encoded by YALI0E05005g.
- 53.1718 prot_pool → prot_Q6C700 in the cytoplasm. draw_prot_Q6C700, encoded by YALI0E04939g.
- 107.789 prot_pool → prot_Q6C704 in the cytoplasm. draw_prot_Q6C704, encoded by YALI0E04807g.
- 34.1094 prot_pool → prot_Q6C706 in the cytoplasm. draw_prot_Q6C706, encoded by YALI0E04763g.
- 56.2663 prot_pool → prot_Q6C731 in the cytoplasm. draw_prot_Q6C731, encoded by YALI0E04224g.
- 24.0565 prot_pool → prot_Q6C741 in the cytoplasm. draw_prot_Q6C741, encoded by YALI0E03960g.
- 62.3754 prot_pool → prot_Q6C773 in the cytoplasm. draw_prot_Q6C773, encoded by YALI0E03212g.
- 52.4188 prot_pool → prot_Q6C776 in the cytoplasm. draw_prot_Q6C776, encoded by YALI0E03146g.
- 73.7845 prot_pool → prot_Q6C791 in the cytoplasm. draw_prot_Q6C791, encoded by YALI0E02728g.
- 51.7087 prot_pool → prot_Q6C793 in the cytoplasm. draw_prot_Q6C793, encoded by YALI0E02684g.
- 138.921 prot_pool → prot_Q6C7A4 in the cytoplasm. draw_prot_Q6C7A4, encoded by YALI0E02398g.
- 18.699 prot_pool → prot_Q6C7A8 in the cytoplasm. draw_prot_Q6C7A8, encoded by YALI0E02310g.
- 34.684 prot_pool → prot_Q6C7A9 in the cytoplasm. draw_prot_Q6C7A9, encoded by YALI0E02288g.
- 66.1498 prot_pool → prot_Q6C7B1 in the cytoplasm. draw_prot_Q6C7B1, encoded by YALI0E02244g.
- 59.1489 prot_pool → prot_Q6C7B8 in the cytoplasm. draw_prot_Q6C7B8, encoded by YALI0E02090g.
- 48.7646 prot_pool → prot_Q6C7C7 in the cytoplasm. draw_prot_Q6C7C7, encoded by YALI0E01892g.
- 42.4462 prot_pool → prot_Q6C7F4 in the cytoplasm. draw_prot_Q6C7F4, encoded by YALI0E01254g.
- 53.0538 prot_pool → prot_Q6C7H3 in the cytoplasm. draw_prot_Q6C7H3, encoded by YALI0E00836g.
- 58.2749 prot_pool → prot_Q6C7I7 in the cytoplasm. draw_prot_Q6C7I7, encoded by YALI0E00528g.
- 4.3862e-09 prot_Q6C7I7 [cytoplasm] + pmet_y003254 [lipid particle] → H+ [lipid particle] + palmitoleate [lipid particle] + episterol [lipid particle]. episteryl ester hydrolase (16:1), lipid particle (No1), encoded by YALI0E00528g.
- 4.3862e-09 prot_Q6C7I7 [cytoplasm] + pmet_y003255 [lipid particle] → H+ [lipid particle] + oleate [lipid particle] + episterol [lipid particle]. episteryl ester hydrolase (18:1), lipid particle (No1), encoded by YALI0E00528g.
- 4.3862e-09 prot_Q6C7I7 [cytoplasm] + pmet_y003256 [lipid particle] → fecosterol [lipid particle] + H+ [lipid particle] + palmitoleate [lipid particle]. fecosteryl ester hydrolase (16:1), lipid particle (No1), encoded by YALI0E00528g.
- 4.3862e-09 prot_Q6C7I7 [cytoplasm] + pmet_y003257 [lipid particle] → fecosterol [lipid particle] + H+ [lipid particle] + oleate [lipid particle]. fecosteryl ester hydrolase (18:1), lipid particle (No1), encoded by YALI0E00528g.
- 4.3862e-09 prot_Q6C7I7 [cytoplasm] + pmet_y003258 [lipid particle] → H+ [lipid particle] + palmitoleate [lipid particle] + lanosterol [lipid particle]. lanosteryl ester hydrolase (16:1), lipid particle (No1), encoded by YALI0E00528g.
- 4.3862e-09 prot_Q6C7I7 [cytoplasm] + pmet_y003259 [lipid particle] → H+ [lipid particle] + oleate [lipid particle] + lanosterol [lipid particle]. lanosteryl ester hydrolase (18:1), lipid particle (No1), encoded by YALI0E00528g.
- 4.3862e-09 prot_Q6C7I7 [cytoplasm] + pmet_y003260 [lipid particle] → H+ [lipid particle] + zymosterol [lipid particle] + palmitoleate [lipid particle]. zymosteryl ester hydrolase (16:1), lipid particle (No1), encoded by YALI0E00528g.
- 4.3862e-09 prot_Q6C7I7 [cytoplasm] + pmet_y003261 [lipid particle] → H+ [lipid particle] + zymosterol [lipid particle] + oleate [lipid particle]. zymosteryl ester hydrolase (18:1), lipid particle (No1), encoded by YALI0E00528g.
- 4.3862e-09 prot_Q6C7I7 [cytoplasm] + pmet_y003262 [cell envelope] → H+ [cell envelope] + zymosterol [cell envelope] + palmitoleate [cell envelope]. zymosteryl ester hydrolase (16:1), cell envelope (No1), encoded by YALI0E00528g.
- 4.3862e-09 prot_Q6C7I7 [cytoplasm] + pmet_y003263 [cell envelope] → H+ [cell envelope] + zymosterol [cell envelope] + oleate [cell envelope]. zymosteryl ester hydrolase (18:1), cell envelope (No1), encoded by YALI0E00528g.
- 22.3809 prot_pool → prot_Q6C7J1 in the cytoplasm. draw_prot_Q6C7J1, encoded by YALI0E00418g.
- 56.5225 prot_pool → prot_Q6C7J6 in the cytoplasm. draw_prot_Q6C7J6, encoded by YALI0E00264g.
- 19.036 prot_pool → prot_Q6C7J7 in the cytoplasm. draw_prot_Q6C7J7, encoded by YALI0E00242g.
- 38.0574 prot_pool → prot_Q6C7L2 in the cytoplasm. draw_prot_Q6C7L2, encoded by YALI0D27170g.
- 34.2435 prot_pool → prot_Q6C7L4 in the cytoplasm. draw_prot_Q6C7L4, encoded by YALI0D27126g.
- 79.346 prot_pool → prot_Q6C7L9 in the cytoplasm. draw_prot_Q6C7L9, encoded by YALI0D27016g.
- 52.0536 prot_pool → prot_Q6C7P9 in the cytoplasm. draw_prot_Q6C7P9, encoded by YALI0D26367g.
- 118.386 prot_pool → prot_Q6C7R6 in the cytoplasm. draw_prot_Q6C7R6, encoded by YALI0D25938g.
- 37.1274 prot_pool → prot_Q6C7T0 in the cytoplasm. draw_prot_Q6C7T0, encoded by YALI0D25630g.
- 27.7372 prot_pool → prot_Q6C7T3 in the cytoplasm. draw_prot_Q6C7T3, encoded by YALI0D25564g.
- 52.4751 prot_pool → prot_Q6C7T7 in the cytoplasm. draw_prot_Q6C7T7, encoded by YALI0D25476g.
- 45.9906 prot_pool → prot_Q6C7U9 in the cytoplasm. draw_prot_Q6C7U9, encoded by YALI0D25168g.
- 14.4284 prot_pool → prot_Q6C7X2 in the cytoplasm. draw_prot_Q6C7X2, encoded by YALI0D24629g.
- 54.1091 prot_pool → prot_Q6C7Y1 in the cytoplasm. draw_prot_Q6C7Y1, encoded by YALI0D24431g.
- 64.6358 prot_pool → prot_Q6C7Y2 in the cytoplasm. draw_prot_Q6C7Y2, encoded by YALI0D24409g.
- 49.5266 prot_pool → prot_Q6C806 in the cytoplasm. draw_prot_Q6C806, encoded by YALI0D23815g.
- 45.7413 prot_pool → prot_Q6C812 in the cytoplasm. draw_prot_Q6C812, encoded by YALI0D23683g.
- 61.5127 prot_pool → prot_Q6C814 in the cytoplasm. draw_prot_Q6C814, encoded by YALI0D23639g.
- 30.6595 prot_pool → prot_Q6C823 in the cytoplasm. draw_prot_Q6C823, encoded by YALI0D23397g.
- 58.4017 prot_pool → prot_Q6C826 in the cytoplasm. draw_prot_Q6C826, encoded by YALI0D23331g.
- 48.5822 prot_pool → prot_Q6C844 in the cytoplasm. draw_prot_Q6C844, encoded by YALI0D22891g.
- 44.4322 prot_pool → prot_Q6C846 in the cytoplasm. draw_prot_Q6C846, encoded by YALI0D22847g.
- 53.001 prot_pool → prot_Q6C859 in the cytoplasm. draw_prot_Q6C859, encoded by YALI0D22484g.